Cytoskeleton organisation > actin and tubulin folding
Schrenkiella parvula, MapMan bin assignment (PLAZA 5.0)

Identifier: 20.3
Parent bin: Cytoskeleton organisation
Child terms with annotated genes: Cytoskeleton organisation > actin and tubulin folding > CCT chaperonin folding complex (10); Cytoskeleton organisation > actin and tubulin folding > Prefoldin co-chaperone complex (7); Cytoskeleton organisation > actin and tubulin folding > post-CCT Tubulin folding pathway (7)

Cytoskeleton organisation > actin and tubulin folding > CCT chaperonin folding complex (10):
- Sp1g23280
- Sp2g21460
- Sp3g01560
- Sp3g02930
- Sp3g04880
- Sp3g10060
- Sp3g16300
- Sp3g18080
- Sp6g23630
- Sp6g28060

Cytoskeleton organisation > actin and tubulin folding > Prefoldin co-chaperone complex (7):
- SpUn0021_0040
- Sp2g23860
- Sp6g13890
- Sp3g20250
- Sp1g25870
- Sp1g07420
- Sp2g19810

Cytoskeleton organisation > actin and tubulin folding > post-CCT Tubulin folding pathway (7):
Sp3g08500, Sp3g31800, Sp5g02510, Sp5g26600, Sp7g35960, SpUn0030_0030, SpUn0968_0010
